# RNA processing > RNA 3'-end processing > mRNA polyadenylation > Cleavage Stimulatory Factor (CstF) complex > component CstF50

Organism: Daucus carota
Source: MapMan bin assignment (PLAZA 5.0)

Genes assigned to this bin (1):
- DCAR_010163

Identifier: 16.3.1.3.3
Parent bin: RNA processing > RNA 3'-end processing > mRNA polyadenylation > Cleavage Stimulatory Factor (CstF) complex
